A KEGG organism pathway
Organism: Bernardetia litoralis (Prokaryotes > Bacteria > Bacteroidota > Bernardetia)
Derived from the reference map by orthology, which does not show that the pathway is active here.

Reaction sequence 1
1. D-Glucose 1-phosphate => dTDP-glucose. dTTP + D-Glucose 1-phosphate <=> Diphosphate + dTDP-glucose (R02328, EC 2.7.7.24). Catalysed by glucose-1-phosphate thymidylyltransferase: Fleli_1205, Fleli_1431, Fleli_1965.
2. dTDP-glucose => dTDP-4-oxo-6-deoxy-D-glucose. dTDP-glucose <=> dTDP-4-oxo-6-deoxy-D-glucose + H2O (R06513, EC 4.2.1.46). Catalysed by dTDP-glucose 4,6-dehydratase: Fleli_1624, Fleli_3322.
3. dTDP-4-oxo-6-deoxy-D-glucose <=> dTDP-4-dehydro-beta-L-rhamnose (R06514, EC 5.1.3.13). Catalysed by dTDP-4-dehydrorhamnose 3,5-epimerase: Fleli_0474.
4. dTDP-4-dehydro-beta-L-rhamnose => dTDP-L-rhamnose. dTDP-L-rhamnose + NADP+ <=> dTDP-4-dehydro-beta-L-rhamnose + NADPH + H+ (R02777, EC 1.1.1.133). Catalysed by dTDP-4-dehydrorhamnose reductase: Fleli_3435.

Compounds on the reference map, across all species
D-Glucose 1-phosphate; dTDP-4-dehydro-beta-L-rhamnose; dTDP-glucose; dTDP-6-deoxy-beta-L-talose; dTDP-L-rhamnose; dTDP-4-amino-4,6-dideoxy-D-glucose; dTDP-D-glucuronate; dTDP-3,4-dioxo-2,6-dideoxy-D-glucose; dTDP-D-fucose; dTDP-4-dimethylamino-4,6-dideoxy-5-C-methyl-D-allose; dTDP-4-oxo-5-C-methyl-L-rhamnose; dTDP-4-amino-4,6-dideoxy-5-C-methyl-D-allose; dTDP-4-oxo-6-deoxy-D-glucose; dTDP-3-oxo-6-deoxy-D-glucose; dTDP-3-oxo-4,6-dideoxy-D-glucose; dTDP-3-amino-3,4,6-trideoxy-D-glucose; dTDP-D-desosamine; dTDP-6-deoxy-D-allose; dTDP-3-methyl-4-oxo-2,6-dideoxy-L-allose; dTDP-L-mycarose; Maltol; dTDP-L-megosamine; dTDP-L-olivose; dTDP-L-oleandrose; dTDP-4-oxo-2,6-dideoxy-D-glucose; dTDP-3-amino-3,6-dideoxy-D-glucose; dTDP-4-oxo-6-deoxy-D-allose; dTDP-4-oxo-2,6-dideoxy-L-mannose; dTDP-4-oxo-2,6-dideoxy-D-allose; dTDP-D-mycaminose; dTDP-3-amino-2,3,6-trideoxy-4-keto-D-glucose; dTDP-5-dimethyl-L-lyxose; dTDP-3-oxo-2,6-dideoxy-D-glucose; dTDP-2,6-dideoxy-D-kanosamine; dTDP-D-angolosamine; dTDP-4-oxo-2,3,6-trideoxy-D-glucose; dTDP-4-amino-2,3,4,6-tetradeoxy-D-glucose; dTDP-D-forosamine; dTDP-3-methyl-4-oxo-2,6-dideoxy-D-glucose; dTDP-3-amino-3,6-dideoxy-alpha-D-galactopyranose; dTDP-3-dimethylamino-3,6-dideoxy-alpha-D-galactopyranose; dTDP-3-dehydro-6-deoxy-alpha-D-galactopyranose; dTDP-3-acetamido-3,6-dideoxy-alpha-D-galactopyranose; dTDP-alpha-D-fucofuranose; dTDP-3-O-methyl-4-oxo-2,6-dideoxy-L-mannose; dTDP-3-N,N-dimethylamino-2,3,6-trideoxy-4-keto-D-glucose; dTDP-3-N,N-dimethylamino-4-oxo-2,3,6-trideoxy-L-allose; dTDP-4-hydroxyamino-4,6-dideoxy-alpha-D-glucose; dTDP-4-deoxy-4-thio-alpha-D-digitoxose; dTDP-3-O-methyl-beta-L-rhamnose; dTDP-4-oxo-alpha-D-xylose; dTDP-4-oxo-2-deoxy-alpha-D-pentos-2-ene; dTDP-4-oxo-2-deoxy-beta-L-xylose; dTDP-4-amino-2,4-dideoxy-beta-L-xylose; dTDP-4-methylamino-2,4-dideoxy-beta-L-xylose; dTDP-4-ethylamino-3-O-methyl-2,4-dideoxy-L-threo-pentopyranose; dTDP-3-methyl-4-oxo-alpha-D-ribopyranose; dTDP-madurosamine

The pathway described above: Polyketide sugar unit biosynthesis - Bernardetia litoralis
KEGG pathway fli00523
Class: Metabolism > Metabolism of terpenoids and polyketides

Modules complete in this genome
- dTDP-L-Rha biosynthesis, Glc-1P => dTDP-L-Rha (M00793)

Related pathways
- Novobiocin biosynthesis; Amino sugar and nucleotide sugar metabolism; Streptomycin biosynthesis
